Butanoate metabolism - Bartonella kosoy
KEGG pathway bky00650
Organism: Bartonella kosoy (Prokaryotes > Bacteria > Alphaproteobacteria > Bartonella)
Genes are placed on KEGG's reference pathway by orthology. The organism may not use every step.
Class: Metabolism > Carbohydrate metabolism

Reactions
Succinate <=> Fumarate. Quinone + Succinate <=> Hydroquinone + Fumarate (R02164, EC 1.3.5.1). Catalysed by succinate dehydrogenase flavoprotein subunit: D1093_00890; succinate dehydrogenase iron-sulfur subunit: D1093_00885; succinate dehydrogenase cytochrome b subunit: sdhC (D1093_00900); succinate dehydrogenase membrane anchor subunit: sdhD (D1093_00895).
Pyruvate => (S)-2-Acetolactate. (S)-2-Acetolactate + CO2 <=> 2 Pyruvate (R00226, EC 2.2.1.6). Catalysed by acetolactate synthase I/II/III large subunit: D1093_07715.
